Organism: Priestia filamentosa. Proteins placed by automatic annotation (unreviewed entries).

Sub-pathway: D-xylulose 5-phosphate from L-arabinose (bacterial route)
Step 1 of 3: L-arabinose isomerase (EC 5.3.1.4). Genes: araA (BEH_15445, A0A0H4KGR7)
  beta-L-arabinopyranose = L-ribulose [RHEA:14821]

Pathway: L-arabinose degradation via L-ribulose (carbohydrate degradation) in Priestia filamentosa.
